A KEGG organism pathway
Organism: Aquitalea sp. USM4 (Prokaryotes > Bacteria > Betaproteobacteria > Aquitalea)
Projected from a reference pathway through KEGG orthologs, so not all of it need apply to this organism.

[Reactions]
  UDP-glucose => UDP-glucuronate. UDP-glucose + H2O + 2 NAD+ <=> UDP-glucuronate + 2 NADH + 2 H+ (R00286, EC 1.1.1.22). Catalysed by UDPglucose 6-dehydrogenase: DKK66_15855.
  D-Glucarate <=> 5-Dehydro-4-deoxy-D-glucarate. D-Glucarate <=> 5-Dehydro-4-deoxy-D-glucarate + H2O (R02752, EC 4.2.1.40). Catalysed by glucarate dehydratase: DKK66_13120.
  2,5-Dioxopentanoate <=> 2-Oxoglutarate. 2,5-Dioxopentanoate + NADP+ + H2O <=> 2-Oxoglutarate + NADPH + H+ (R00264, EC 1.2.1.26). Catalysed by 2,5-dioxopentanoate dehydrogenase: DKK66_00810.
  D-Glucarate <=> 2-Dehydro-3-deoxy-D-glucarate. D-Glucarate <=> 2-Dehydro-3-deoxy-D-glucarate + H2O (R08056, EC 4.2.1.40). Catalysed by glucarate dehydratase: DKK66_13120.

[Compounds on the reference map, across all species]
Pyruvate; 2-Oxoglutarate; UDP-glucose; Ascorbate; GDP-mannose; myo-Inositol; UDP-glucuronate; D-Glucuronate; D-Arabinose; D-Xylulose 5-phosphate; L-Arabinose; D-Galacturonate; 2,5-Dioxopentanoate; L-Arabinonate; D-Tagaturonate; UDP-D-galacturonate; 3-Dehydro-L-gulonate; D-Arabinono-1,4-lactone; 5-Dehydro-4-deoxy-D-glucarate; 2-Dehydro-3-deoxy-L-arabinonate; L-Gulonate; D-Glucarate; D-Arabinonate; D-Galactarate; L-Gulono-1,4-lactone; Monodehydroascorbate; L-Ribulose 5-phosphate; L-Arabinono-1,4-lactone; L-Galactono-1,4-lactone; 2-Hydroxy-3-oxopropanoate; Threonate; L-Galactose; GDP-L-galactose; D-Glucuronolactone; beta-D-Glucuronoside; 3-Dehydro-L-threonate; L-xylo-Hexulonolactone; L-Xylulose 5-phosphate; 2-Dehydro-3-deoxy-D-xylonate; 2-Dehydro-3-deoxy-D-glucarate; 1-Phospho-alpha-D-galacturonate; (4R,5S)-4,5,6-Trihydroxy-2,3-dioxohexanoate; D-Glucuronate 1-phosphate; L-Xylonate; L-Lyxonate; Dehydroascorbate; Dehydro-D-arabinono-1,4-lactone; 3-Dehydro-L-gulonate 6-phosphate; L-Gulose; L-Gulose 1-phosphate; GDP-L-gulose; beta-L-Galactose 1-phosphate; L-Galactonate; L-Ascorbate 6-phosphate; D-Galactaro-1,5-lactone; D-Galactaro-1,4-lactone; L-Galactono-1,5-lactone

Name of this pathway: Ascorbate and aldarate metabolism - Aquitalea sp. USM4
KEGG pathway aqs00053
Class: Metabolism > Carbohydrate metabolism

[Related pathways]
  Citrate cycle (TCA cycle); Pentose and glucuronate interconversions; Fructose and mannose metabolism; Amino sugar and nucleotide sugar metabolism; Glyoxylate and dicarboxylate metabolism
